A KEGG organism pathway
Organism: Xylanimonas protaetiae (Prokaryotes > Bacteria > Actinomycetota > Xylanimonas)
Genes are placed on KEGG's reference pathway by orthology. The organism may not use every step.

## Reaction sequence 1
1. L-Serine => O-Acetyl-L-serine. L-Serine + Acetyl-CoA <=> O-Acetyl-L-serine + CoA (R00586, EC 2.3.1.30). Catalysed by serine O-acetyltransferase: cysE (ET471_10910).
2. O-Acetyl-L-serine + Hydrogen sulfide => L-Cysteine. O-Acetyl-L-serine + Hydrogen sulfide <=> L-Cysteine + Acetate (R00897, EC 2.5.1.47). Catalysed by cysteine synthase: cysK (ET471_10915).

## Reaction sequence 2 (genes listed for only part of it)
1. Sulfate <=> Adenylyl sulfate. ATP + Sulfate <=> Diphosphate + Adenylyl sulfate (R00529, EC 2.7.7.4). Catalysed by sulfate adenylyltransferase subunit 1: ET471_09050; sulfate adenylyltransferase subunit 2: cysD (ET471_09055).
2. Adenylyl sulfate => 3'-Phosphoadenylyl sulfate. Reaction R00509. No gene is listed for this step.
3. 3'-Phosphoadenylyl sulfate => Sulfite. Thioredoxin + 3'-Phosphoadenylyl sulfate <=> Thioredoxin disulfide + Sulfite + Adenosine 3',5'-bisphosphate (R02021, EC 1.8.4.8). Catalysed by phosphoadenosine phosphosulfate reductase: ET471_09060.
4. Sulfite <=> Hydrogen sulfide. Hydrogen sulfide + 6 Oxidized ferredoxin + 3 H2O <=> Sulfite + 6 Reduced ferredoxin + 6 H+ (R00859, EC 1.8.7.1). Catalysed by sulfite reductase (ferredoxin): ET471_09065.

## Further reactions
* O-Succinyl-L-homoserine + Hydrogen sulfide => Succinate + L-Homocysteine. O-Succinyl-L-homoserine + Hydrogen sulfide <=> L-Homocysteine + Succinate (R01288, EC 2.5.1.48, 2.5.1.-). Catalysed by cystathionine gamma-synthase: ET471_02000, ET471_17335; O-succinylhomoserine sulfhydrylase: ET471_04025.
* Thiosulfate => Sulfite. Thiosulfate + Cyanide ion <=> Sulfite + Thiocyanate (R01931, EC 2.8.1.1). Catalysed by thiosulfate/3-mercaptopyruvate sulfurtransferase: ET471_08830, ET471_09740; thiosulfate sulfurtransferase: ET471_13670.
* L-Homoserine => O-Succinyl-L-homoserine. Succinyl-CoA + L-Homoserine <=> CoA + O-Succinyl-L-homoserine (R01777, EC 2.3.1.46). Catalysed by homoserine O-acetyltransferase/O-succinyltransferase: ET471_03395.
* Alkanesulfonate => Sulfite. Alkanesulfonate + Reduced FMN + Oxygen <=> Aldehyde + FMN + Sulfite + H2O (R07210, EC 1.14.14.5). Catalysed by FMN reductase: ET471_14130, ET471_15665; alkanesulfonate monooxygenase: ET471_03875, ET471_07590, ET471_17430.
* Methanesulfonic acid => Sulfite. Methanesulfonic acid + Reduced FMN + Oxygen <=> FMN + Sulfite + H2O + Formaldehyde (R10206, EC 1.14.14.34, 1.14.14.5). Catalysed by FMN reductase: ET471_14130, ET471_15665; alkanesulfonate monooxygenase: ET471_03875, ET471_07590, ET471_17430.

## Other genes on the map
* ET471_09045: aliphatic sulfonate ABC transporter substrate-binding protein [K15553]
* ET471_09035: ABC transporter permease [K15554]
* ET471_09040: ABC transporter ATP-binding protein [K15555; EC 7.6.2.14]

This pathway is Sulfur metabolism - Xylanimonas protaetiae.
KEGG pathway xya00920
Class: Metabolism > Energy metabolism

## Modules complete in this genome
* Cysteine biosynthesis, serine => cysteine (M00021)
